One subsystem of EMBL GEMs Monashia flava MUSC 78, a genome-scale metabolic model of Monashia flava MUSC 78: 11 reactions and 2 genes.
The model file names no subsystems; reactions are grouped by the subsystem or pathway that their identifiers have in BiGG, VMH, KEGG or MetaCyc, so a group may be only a fragment of its pathway.

- 1,4-alpha-D-glucan [extracellular space] -> 1,4-alpha-D-glucan [periplasm]. 1,4-alpha-D-glucan transport via diffusion (extracellular to periplasm) irreversible (EC 2.4.1.161), no gene assigned.
- 2-Dehydro-D-gluconate [extracellular space] <-> 2-Dehydro-D-gluconate [periplasm]. Ketogluconate transport via diffusion  extracellular to periplasm, no gene assigned.
- 3-Methylbutanoic acid [extracellular space] <-> 3-Methylbutanoic acid [periplasm]. 3-methylbutanoic acid transport via diffusion (extracellular to periplasm), no gene assigned.
- 4-Hydroxybenzaldehyde [extracellular space] <-> 4-Hydroxybenzaldehyde [periplasm]. 4-hydroxybenzaldehyde transport via diffusion (extracellular to periplasm), no gene assigned.
- Arsenate [extracellular space] <-> Arsenate [periplasm]. Arsenate transporter (extracellular to periplasm), no gene assigned.
- Benzyl alcohol [periplasm] <-> Benzyl alcohol [extracellular space]. Benzyl alcohol transport via diffusion (extraorganism to periplasm), no gene assigned.
- Choline sulfate [extracellular space] <-> Choline sulfate [periplasm]. CHOLS LPAREN ex RPAREN, encoded by WP_076263683.1.
- Deoxycytidine [extracellular space] <-> Deoxycytidine [periplasm]. Deoxycytidine transport via diffusion (extracellular to periplasm), no gene assigned.
- 4-Hydroxyphenylacetate [extracellular space] <-> 4-Hydroxyphenylacetate [periplasm]. 4-hydroxyphenylacetate transport via diffusion (extracellular to periplasm), encoded by WP_076261369.1.
- Maltohexaose [extracellular space] -> Maltohexaose [periplasm]. Maltohexaose transport via diffusion (extracellular to periplasm) irreversible, no gene assigned.
- Protoheme [periplasm] -> Protoheme [extracellular space]. Protoheme transport irreversible out via diffusion (periplasm to extracellular), no gene assigned.

Genes: WP_076263683.1, WP_076261369.1

Subsystem: Transport, Outer Membrane